# Porphyrin metabolism - Candidatus Westeberhardia cardiocondylae
KEGG pathway wca00860
Organism: Candidatus Westeberhardia cardiocondylae (Prokaryotes > Bacteria > Enterobacteria > Westeberhardia)
Derived from the reference map by orthology, which does not show that the pathway is active here.
Only part of this genome's gene assignments is listed here.
Class: Metabolism > Metabolism of cofactors and vitamins

## Reactions
  L-Glutamate => L-Glutamyl-tRNA(Glu). tRNA(Glu) + L-Glutamate + ATP <=> L-Glutamyl-tRNA(Glu) + Diphosphate + AMP (R05578, EC 6.1.1.17). Catalysed by glutamyl-tRNA synthetase: gltX (WEOB_013).
